Glycolysis in Deinobacterium chartae

Class: Carbohydrate degradation. Proteins placed by automatic annotation (unreviewed entries).

Sub-pathway: D-glyceraldehyde 3-phosphate and glycerone phosphate from D-glucose
Step 2 of 4: glucose-6-phosphate isomerase (EC 5.3.1.9). Genes: pgi (HNR42_000723, A0A841HYL1)
  alpha-D-glucose 6-phosphate = beta-D-fructose 6-phosphate [RHEA:11816]
Step 3 of 4: 6-phosphofructokinase (EC 2.7.1.11). Genes: pfkA (HNR42_002404, A0A841I3S1)
  beta-D-fructose 6-phosphate + ATP = beta-D-fructose 1,6-bisphosphate + ADP + H(+) [RHEA:16109]

Sub-pathway: D-glyceraldehyde 3-phosphate from glycerone phosphate
Step 1 of 1: triose-phosphate isomerase (EC 5.3.1.1). Genes: tpiA (HNR42_000113, A0A841HTG2)
  D-glyceraldehyde 3-phosphate = dihydroxyacetone phosphate [RHEA:18585]

Sub-pathway: pyruvate from D-glyceraldehyde 3-phosphate
Step 2 of 5: phosphoglycerate kinase (EC 2.7.2.3). Genes: pgk (HNR42_000114, A0A841HXM4)
  (2R)-3-phosphoglycerate + ATP = (2R)-3-phospho-glyceroyl phosphate + ADP [RHEA:14801]
Step 3 of 5: phosphoglycerate mutase (2,3-diphosphoglycerate-dependent) (EC 5.4.2.11); phosphoglycerate mutase (2,3-diphosphoglycerate-independent) (EC 5.4.2.12). Genes: apgM (HNR42_002219, A0A841I1B5)
  (2R)-2-phosphoglycerate = (2R)-3-phosphoglycerate [RHEA:15901]
Step 4 of 5: phosphopyruvate hydratase (EC 4.2.1.11). Genes: eno (HNR42_002414, A0A841I3T2)
  (2R)-2-phosphoglycerate = phosphoenolpyruvate + H2O [RHEA:10164]
Step 5 of 5: pyruvate kinase (EC 2.7.1.40). Genes: HNR42_002415 (A0A841I3I1), HNR42_003300 (A0A841I5Y0)
  pyruvate + ATP = phosphoenolpyruvate + ADP + H(+) [RHEA:18157]
